# Protein homeostasis > proteolysis > serine-type peptidase activities

Organism: Oryza sativa ssp. indica
Source: MapMan bin assignment (PLAZA 5.0)

Protein homeostasis > proteolysis > serine-type peptidase activities > S8-class protease (subtilisin) families (23):
OsR498G0100667900.01, OsR498G0101839700.01, OsR498G0101931000.01, OsR498G0102064100.01, OsR498G0102409700.01, OsR498G0102409900.01, OsR498G0204475100.01, OsR498G0204874800.01, OsR498G0305216300.01, OsR498G0306526900.01, OsR498G0307087600.01, OsR498G0409009900.01, OsR498G0611674900.01, OsR498G0612919100.01, OsR498G0613251700.01, OsR498G0815786700.01, OsR498G0816220900.01, OsR498G0917544100.01, OsR498G0917692300.01, OsR498G0917703200.01, OsR498G0917704800.01, OsR498G0917844300.01, OsR498G1018640500.01

Protein homeostasis > proteolysis > serine-type peptidase activities > S9-class plastidial glutamyl peptidase (CGEP) (2):
OsR498G0305791100.01, OsR498G0714999700.01

Protein homeostasis > proteolysis > serine-type peptidase activities > S10-class serine carboxypeptidase (SCPL) (53):
OsR498G0100204500.01, OsR498G0100849700.01, OsR498G0100850400.01, OsR498G0102274800.01, OsR498G0202842400.01, OsR498G0203749800.01, OsR498G0204382700.01, OsR498G0204560700.01, OsR498G0204928300.01, OsR498G0305371900.01, OsR498G0306067500.01, OsR498G0306067900.01, OsR498G0306093000.01, OsR498G0306095600.01, OsR498G0306098600.01, OsR498G0306987700.01, OsR498G0306988300.01, OsR498G0306989100.01, OsR498G0407639200.01, OsR498G0407639400.01, OsR498G0408083200.01, OsR498G0408461300.01, OsR498G0408931600.01, OsR498G0509781400.01, OsR498G0510217800.01,
OsR498G0511410700.01, OsR498G0511410900.01, OsR498G0511411500.01, OsR498G0611742200.01, OsR498G0611975200.01, OsR498G0612627900.01, OsR498G0613345100.01, OsR498G0714302800.01, OsR498G0714882800.01, OsR498G0816612500.01, OsR498G0917629800.01, OsR498G0917630200.01, OsR498G1017997000.01, OsR498G1017997800.01, OsR498G1019119800.01, OsR498G1119615200.01, OsR498G1120007200.01, OsR498G1120008800.01, OsR498G1120010000.01, OsR498G1120010600.01, OsR498G1120011800.01, OsR498G1120016000.01, OsR498G1120091900.01, OsR498G1120093900.01, OsR498G1120238700.01,
OsR498G1120625500.01, OsR498G1221222200.01, OsR498G1221949000.01

Protein homeostasis > proteolysis > serine-type peptidase activities > S1-class protease (Deg) (10):
- OsR498G0204639800.01
- OsR498G0204750000.01
- OsR498G0408697500.01
- OsR498G0509733700.01
- OsR498G0510849900.01
- OsR498G0511106800.01
- OsR498G0511365200.01
- OsR498G0611951500.01
- OsR498G1119706100.01
- OsR498G1222109300.01

Protein homeostasis > proteolysis > serine-type peptidase activities > S16-class protease (LON) (9):
OsR498G0101977600.01 OsR498G0305788600.01 OsR498G0306174200.01 OsR498G0306338700.01 OsR498G0511203500.01 OsR498G0714402000.01 OsR498G0714999400.01 OsR498G0917853400.01 OsR498G1119628600.01

Protein homeostasis > proteolysis > serine-type peptidase activities > S49-class plastidial protease (SppA) (1):
OsR498G0204693400.01

Protein homeostasis > proteolysis > serine-type peptidase activities > S54-class protease (RBL)) (19):
- OsR498G0510046200.01
- OsR498G0102045300.01
- OsR498G0102505500.01
- OsR498G0306681400.01
- OsR498G0714878300.01
- OsR498G0305983800.01
- OsR498G0102168400.01
- OsR498G0917827400.01
- OsR498G0100628700.01
- OsR498G1019060300.01
- OsR498G0203592300.01
- OsR498G0100171500.01
- OsR498G0917596900.01
- OsR498G1120770600.01
- OsR498G0816570400.01
- OsR498G0100681000.01
- OsR498G0407420000.01
- OsR498G0409100900.01
- OsR498G0305122300.01

Protein homeostasis > proteolysis > serine-type peptidase activities > S28-class serine carboxypeptidase (5):
- OsR498G0102058600.01
- OsR498G0613061000.01
- OsR498G1019027100.01
- OsR498G1019027700.01
- OsR498G1119443600.01

Protein homeostasis > proteolysis > serine-type peptidase activities > mitochondrion Clp-type protease complex (5):
OsR498G0102477600.01 OsR498G0203462400.01 OsR498G0204130500.01 OsR498G0511243900.01 OsR498G0611589100.01

Protein homeostasis > proteolysis > serine-type peptidase activities > chloroplast Clp-type protease complex (15):
- OsR498G0816144000.01
- OsR498G0408502100.01
- OsR498G0305794200.01
- OsR498G1119779800.01
- OsR498G0101084700.01
- OsR498G0306186500.01
- OsR498G1119771200.01
- OsR498G1221155800.01
- OsR498G0511444000.01
- OsR498G0203973700.01
- OsR498G0305927400.01
- OsR498G0815291700.01
- OsR498G1019262500.01
- OsR498G0305567600.01
- OsR498G0612784000.01

Identifier: 19.4.2
Parent bin: Protein homeostasis > proteolysis
Child terms with annotated genes: Protein homeostasis > proteolysis > serine-type peptidase activities > S8-class protease (subtilisin) families (23); Protein homeostasis > proteolysis > serine-type peptidase activities > S9-class plastidial glutamyl peptidase (CGEP) (2); Protein homeostasis > proteolysis > serine-type peptidase activities > S10-class serine carboxypeptidase (SCPL) (53); Protein homeostasis > proteolysis > serine-type peptidase activities > S1-class protease (Deg) (10); Protein homeostasis > proteolysis > serine-type peptidase activities > S16-class protease (LON) (9); Protein homeostasis > proteolysis > serine-type peptidase activities > S49-class plastidial protease (SppA) (1); Protein homeostasis > proteolysis > serine-type peptidase activities > S54-class protease (RBL)) (19); Protein homeostasis > proteolysis > serine-type peptidase activities > S28-class serine carboxypeptidase (5); Protein homeostasis > proteolysis > serine-type peptidase activities > mitochondrion Clp-type protease complex (5); Protein homeostasis > proteolysis > serine-type peptidase activities > chloroplast Clp-type protease complex (15)
